Organism: Sedimenticola thiotaurini SIP-G1, genome GCF_001007875.1 (Gammaproteobacteria); 2 of 4 orthologous groups of one pathway present.

- FhaC, Two-partner (type Vb) secretion system  protein, HlyB/FhaC/ShlB/HecB family (COG2831): AAY24_RS00765 (WP_046858056.1, 166 aa)
- TamB, Autotransporter translocation and assembly protein TamB (COG2911): AAY24_RS18090 (WP_046860855.1, 1235 aa)
Not found in this genome: Hia (COG5295), EstA (COG5571)

Pathway or system: Type V secretion system.
